L-arginine biosynthesis in Tupaia belangeri chinensis

Class: Amino-acid biosynthesis. Proteins placed by automatic annotation (unreviewed entries).

Sub-pathway: L-arginine from L-ornithine and carbamoyl phosphate
Step 2 of 3: argininosuccinate synthase (EC 6.3.4.5). Genes: TREES_T100018210 (L8Y5S8)
  L-citrulline + L-aspartate + ATP = 2-(N(omega)-L-arginino)succinate + AMP + diphosphate + H(+) [RHEA:10932]
Step 3 of 3: argininosuccinate lyase (EC 4.3.2.1). Genes: TREES_T100000477 (L9KUY5)
  2-(N(omega)-L-arginino)succinate = fumarate + L-arginine [RHEA:24020]
